EMBL GEMs Micromonospora cremea DSM 45599: Mannan Metabolism
Organism: Micromonospora cremea DSM 45599
3 reactions and 1 gene.
The model file names no subsystems; reactions are grouped by the subsystem or pathway that their identifiers have in BiGG, VMH, KEGG or MetaCyc, so a group may be only a fragment of its pathway.

1. Mannase (MANA3)
   H2O + Mannotetraose -> D-Mannose + Mannotriose (beta-1,4)  (cytosol)
   Genes: WP_084757640.1

2. Mannase (MANA2)
   H2O + Mannotriose (beta-1,4) -> D-Mannose + Mannobiose (beta-1,4)  (cytosol)
   Genes: WP_084757640.1

3. Mannase (MANA1)
   H2O + Mannobiose (beta-1,4) -> 2 D-Mannose  (cytosol)
   Genes: WP_084757640.1